Protein lipoylation via endogenous pathway in Paraburkholderia ribeironis

Class: Protein modification. Proteins placed by automatic annotation (unreviewed entries).

Sub-pathway: protein N(6)-(lipoyl)lysine from octanoyl-[acyl-carrier-protein]
Step 1 of 2: lipoyl(octanoyl) transferase (EC 2.3.1.181). Genes: lipB (BN2475_100103, A0A1N7RPN2)
  octanoyl-[ACP] + L-lysyl-[protein] = N(6)-octanoyl-L-lysyl-[protein] + holo-[ACP] + H(+) [RHEA:17665]
Step 2 of 2: lipoyl synthase (EC 2.8.1.8). Genes: lipA (BN2475_100102, A0A1N7RPL5)
  [[Fe-S] cluster scaffold protein carrying a second [4Fe-4S](2+) cluster] + N(6)-octanoyl-L-lysyl-[protein] + 2 oxidized [2Fe-2S]-[ferredoxin] + 2 S-adenosyl-L-methionine + 4 H(+) = [[Fe-S] cluster scaffold protein] + N(6)-[(R)-dihydrolipoyl]-L-lysyl-[protein] + 4 Fe(3+) + 2 hydrogen sulfide + 2 5'-deoxyadenosine + 2 L-methionine + 2 reduced [2Fe-2S]-[ferredoxin] [RHEA:16585]
